Organism: Salvia bowleyana
Source: MapMan bin assignment (PLAZA 5.0)

Genes assigned to this bin (1):
- SalBow3G0718

MapMan bin: Cytoskeleton organisation > endoplasmic reticulum-cytoskeleton-plasma membrane interface > actin-binding protein (NET3)
Identifier: 20.7.2
Parent bin: Cytoskeleton organisation > endoplasmic reticulum-cytoskeleton-plasma membrane interface
